Reactions with no subsystem in Minicystis rosea (part 2 of 2)
Subsystem of Minicystis-rosea (paromita98/RECONSTRUCTION-OF-GENOME-SCALE-METABOLIC-MODEL), a genome-scale metabolic model of Minicystis rosea. It holds 187 reactions and 95 genes.

86. rxn11140 (rxn11140_c0)
   H2O [cytosol] + ATP [cytosol] + Maltodextrin [extracellular space] -> H+ [cytosol] + ADP [cytosol] + Phosphate [cytosol] + Maltodextrin [cytosol]
   Genes: NZ_CP016211_1_12137483_12136617 or NZ_CP016211_1_5196099_5194987

87. ammonia transporter (rxn11158_c0)
   H+ [extracellular space] + NH3 [extracellular space] -> H+ [cytosol] + NH3 [cytosol]
   Genes: NZ_CP016211_1_11832094_11830910

88. glutamate ABC transporter permease protein (rxn11235_c0), EC 3.6.3.21
   H2O [cytosol] + ATP [cytosol] + L-Glutamate [extracellular space] -> H+ [cytosol] + ADP [cytosol] + Phosphate [cytosol] + L-Glutamate [cytosol]
   Genes: NZ_CP016211_1_8205042_8203801

89. phosphate ABC transporter permease protein (rxn11268_c0)
   3 H+ [cytosol] + PPi [cytosol] -> 3 H+ [extracellular space] + PPi [extracellular space]
   Genes: NZ_CP016211_1_4666161_4664110 or NZ_CP016211_1_5516126_5513841 or NZ_CP016211_1_7258713_7256356

90. transport of fumarate [extraorganism-cytosol](secondary symport) (rxn12423_c0)
   H+ [extracellular space] + Fumarate [periplasm] <-> H+ [cytosol] + Fumarate [cytosol]
   Genes: NZ_CP016211_1_14621575_14619974 or NZ_CP016211_1_8205042_8203801

91. Transport of dicarboxylates, extracellular (rxn05561_c0), EC 2.A.56.-.-
   2 H+ [extracellular space] + Fumarate [extracellular space] <-> 2 H+ [cytosol] + Fumarate [cytosol]
   Genes: NZ_CP016211_1_14621575_14619974 or NZ_CP016211_1_8205042_8203801

92. FUMt3 (rxn10901_c0)
   Fumarate [cytosol] + H+ [extracellular space] -> H+ [cytosol] + Fumarate [extracellular space]
   Genes: NZ_CP016211_1_14621575_14619974 or NZ_CP016211_1_8205042_8203801

93. transport of benzoate [periplasm-cytosol](secondary symport) irreversible (rxn12435_c0)
   H+ [extracellular space] + Benzoate [extracellular space] <-> H+ [cytosol] + Benzoate [cytosol]
   Genes: NZ_CP016211_1_8205042_8203801

94. transport of fe+2 [extraorganism-cytosol](secondary symport) (rxn12504_c0)
   H+ [extracellular space] + Fe2+ [periplasm] -> H+ [cytosol] + Fe2+ [cytosol]

95. Transport of Fe2+ (rxn08473_c0)
   H+ [extracellular space] + Fe2+ [extracellular space] <-> H+ [cytosol] + Fe2+ [cytosol]

96. iron (Fe+2) transport out via proton antiport (periplasm) (rxn08474_c0)
   Fe2+ [cytosol] + H+ [extracellular space] -> H+ [cytosol] + Fe2+ [extracellular space]

97. iron (II) transport via ABC system (rxn05555_c0)
   H2O [cytosol] + ATP [cytosol] + Fe2+ [extracellular space] -> H+ [cytosol] + Fe2+ [cytosol] + ADP [cytosol] + Phosphate [cytosol]
   Genes: NZ_CP016211_1_10597470_10595557 or NZ_CP016211_1_12141069_12140023 or NZ_CP016211_1_5196099_5195023 or NZ_CP016211_1_5372535_5370307 or NZ_CP016211_1_5605187_5603820 or NZ_CP016211_1_6748159_6746456 or NZ_CP016211_1_6993027_6994082 or NZ_CP016211_1_7375705_7374044 or NZ_CP016211_1_9787850_9788860

98. D-Glucosamine transport via proton antiport (rxn12526_c0)
   H+ [extracellular space] + GLUM [cytosol] -> H+ [cytosol] + GLUM [extracellular space]
   Genes: NZ_CP016211_1_11378414_11379622

99. Itaconate transport via proton symport (rxn12562_c0)
   2 H+ [extracellular space] + Itaconate [extracellular space] <-> 2 H+ [cytosol] + Itaconate [cytosol]
   Genes: NZ_CP016211_1_8205066_8203795

100. Cellobiose transport via proton symport (rxn12598_c0)
   H+ [extracellular space] + CELB [extracellular space] <-> H+ [cytosol] + CELB [cytosol]
   Genes: NZ_CP016211_1_5196099_5195023

101. NAD transport, nuclear through pores (rxn13361_c0)
   NAD [extracellular space] <-> NAD [cytosol]
   Genes: NZ_CP016211_1_1075885_1075031

102. NADH-Ubiquinone Oxidoreductase (Na+ translocating) (rxn13753_c0)
   H+ [cytosol] + NADH [cytosol] + 2 Na+ [cytosol] + Ubiquinone-8 [cytosol] -> NAD [cytosol] + 2 Na+ [extracellular space] + Ubiquinol-8 [cytosol]
   Genes: NZ_CP016211_1_11378414_11379622 or NZ_CP016211_1_13506554_13509625 or NZ_CP016211_1_14164652_14161704 or NZ_CP016211_1_2248954_2250117 or NZ_CP016211_1_3576806_3579817 or NZ_CP016211_1_7632117_7633337 or NZ_CP016211_1_8205042_8203801 or NZ_CP016211_1_990166_993234

103. 4-Aminobutyrate transport via ABC system (rxn13794_c0)
   H2O [cytosol] + ATP [cytosol] + GABA [extracellular space] -> H+ [cytosol] + ADP [cytosol] + Phosphate [cytosol] + GABA [cytosol]
   Genes: NZ_CP016211_1_9787853_9788899

104. D-mannose transport via ABC system (rxn13849_c0)
   H2O [cytosol] + ATP [cytosol] + D-Mannose [extracellular space] -> H+ [cytosol] + ADP [cytosol] + Phosphate [cytosol] + D-Mannose [cytosol]
   Genes: NZ_CP016211_1_5196099_5195023 or NZ_CP016211_1_9778088_9779092

105. D-mannitol transport via ABC system (rxn13853_c0)
   H2O [cytosol] + ATP [cytosol] + D-Mannitol [extracellular space] -> H+ [cytosol] + ADP [cytosol] + Phosphate [cytosol] + D-Mannitol [cytosol]
   Genes: NZ_CP016211_1_12141069_12140023 or NZ_CP016211_1_5196099_5194987

106. Deoxycholate transporter (rxn43262_c0)
   H+ [cytosol] + Deoxycholate [cytosol] <-> H+ [extracellular space] + Deoxycholate [extracellular space]
   Genes: NZ_CP016211_1_13506554_13509625 or NZ_CP016211_1_3576806_3579817 or NZ_CP016211_1_8903699_8905162 or NZ_CP016211_1_990166_993234

107. H2Ot5 (rxn05319_c0)
   H2O [extracellular space] <-> H2O [cytosol]

108. CO2 transporter via diffusion (rxn05467_c0)
   CO2 [extracellular space] <-> CO2 [cytosol]

109. O2 transport via diffusion (rxn05468_c0)
   O2 [extracellular space] <-> O2 [cytosol]

110. 5-Methylthio-D-ribose transport in/out via proton symport (rxn05481_c0)
   H+ [extracellular space] + 5-Methylthio-D-ribose [extracellular space] <-> H+ [cytosol] + 5-Methylthio-D-ribose [cytosol]

111. propionate transp or t in via proton symp or t (rxn05634_c0), EC 2.A.20.-.-
   H+ [extracellular space] + Propionate [extracellular space] <-> H+ [cytosol] + Propionate [cytosol]

112. Urea transport via facilitate diffusion (rxn05667_c0)
   Urea [extracellular space] <-> Urea [cytosol]

113. (R)-Propane-1,2-diol transport via diffusion (extracellular to periplasm) (rxn07919_c0)
   (R)-1,2-Propanediol [cytosol] <-> (R)-1,2-Propanediol [extracellular space]

114. (S)-Propane-1,2-diol transport via diffusion (extracellular to periplasm) (rxn07921_c0)
   1,2-Propanediol [cytosol] <-> 1,2-Propanediol [extracellular space]

115. acetaldehyde transport via diffusion (extracellular to periplasm) (rxn08032_c0)
   Acetaldehyde [cytosol] <-> Acetaldehyde [extracellular space]

116. Cyanide transport via diffusion (extracellular to periplasm) (rxn08276_c0)
   HCN [cytosol] <-> HCN [extracellular space]

117. Dimethyl sulfoxide transport via diffusion (extracellular to periplasm) (rxn08358_c0)
   DMSO [cytosol] <-> DMSO [extracellular space]

118. Dimethyl sulfide transport via diffusion (extracellular to periplasm) (rxn08359_c0)
   Methyl sulfide [cytosol] <-> Methyl sulfide [extracellular space]

119. ethanol transport via diffusion (extracellular to periplasm) (rxn08428_c0)
   Ethanol [cytosol] <-> Ethanol [extracellular space]

120. formaldehyde transport via diffusion (extracellular to periplasm) (rxn08461_c0)
   Formaldehyde [cytosol] <-> Formaldehyde [extracellular space]

121. Glyceraldehyde transport via diffusion (extracellular to periplasm) (rxn08635_c0)
   D-Glyceraldehyde [cytosol] <-> D-Glyceraldehyde [extracellular space]

122. hydrogen peroxide transport via diffusion (external) (rxn08685_c0)
   H2O2 [cytosol] <-> H2O2 [extracellular space]

123. h2s transport (periplasm) (rxn08689_c0)
   H+ [cytosol] + H2S [cytosol] <-> H+ [extracellular space] + H2S [extracellular space]

124. Indole transport via diffusion (extracellular to periplasm) (rxn08751_c0)
   indol [cytosol] <-> indol [extracellular space]

125. molybdate transport via diffusion (extracellular to periplasm) (rxn08956_c0)
   Molybdate [cytosol] <-> Molybdate [extracellular space]

126. nitrious oxide transport via diffusion (extracellular to periplasm) (rxn08966_c0)
   Nitrous oxide [cytosol] <-> Nitrous oxide [extracellular space]

127. nitric oxide transport via diffusion (extracellular to periplasm) (rxn09008_c0)
   NO [cytosol] <-> NO [extracellular space]

128. propanal transport via diffusion (extracellular to periplasm) (rxn09169_c0)
   Propanal [cytosol] <-> Propanal [extracellular space]

129. Trimethylamine N-oxide transport via diffusion (extracellular to periplasm) (rxn09317_c0)
   (CH3)3NO [cytosol] <-> (CH3)3NO [extracellular space]

130. Methanethiol Transport (rxn10470_c0)
   MTTL [extracellular space] <-> MTTL [cytosol]

131. Methane Transport (rxn10471_c0)
   Methane [extracellular space] <-> Methane [cytosol]

132. CO transporter via diffusion (rxn10480_c0)
   CO [cytosol] + H+ [extracellular space] <-> H+ [cytosol] + CO [extracellular space]

133. Methanol diffusion (rxn10570_c0)
   Methanol [extracellular space] <-> Methanol [cytosol]

134. Nitrogen exchange, diffusion (rxn10577_c0)
   N2 [extracellular space] <-> N2 [cytosol]

135. Ex16 (rxn31154_c0)
   hn [extracellular space] <-> hn [cytosol]

136. TrnRxn_cpd03662 (rxn39175_c0)
   n-Butanol [cytosol] <-> n-Butanol [extracellular space]

137. Acetone diffusion (rxn90022_c0)
   Acetone [cytosol] <-> Acetone [extracellular space]

138. rxn90023_c0
   1,3-Propanediol [cytosol] <-> 1,3-Propanediol [extracellular space]

139. Indole-3-Propionate transport (rxn90116_c0)
   H+ [cytosol] + 3-(1H-indol-3-yl)propanoate [cytosol] <-> H+ [extracellular space] + 3-(1H-indol-3-yl)propanoate [extracellular space]

140. 3-phenylpropionate transport via proton symport, reversible (periplasm) (rxn09182_c0)
   H+ [extracellular space] + Phenylpropanoate [extracellular space] <-> H+ [cytosol] + Phenylpropanoate [cytosol]

141. Phloretate-transport (rxn90117_c0)
   H+ [cytosol] + Phloretate [cytosol] <-> H+ [extracellular space] + Phloretate [extracellular space]

142. Heme transport via ABC system (rxn05148_c0)
   H2O [cytosol] + ATP [cytosol] + Heme [extracellular space] -> H+ [cytosol] + ADP [cytosol] + Phosphate [cytosol] + Heme [cytosol]
   Genes: NZ_CP016211_1_3291285_3293006

143. heme-transporting ATPase (rxn09115_c0), EC 3.6.3.41
   H2O [cytosol] + ATP [cytosol] + Heme [cytosol] -> H+ [cytosol] + ADP [cytosol] + Phosphate [cytosol] + Heme [extracellular space]
   Genes: NZ_CP016211_1_3291285_3293006

144. zinc transport via ABC system (rxn05150_c0), EC 3.A.1.15.-, 7.2.2.s
   H2O [cytosol] + ATP [cytosol] + Zn2+ [extracellular space] -> H+ [cytosol] + ADP [cytosol] + Phosphate [cytosol] + Zn2+ [cytosol]
   Genes: NZ_CP016211_1_1162620_1165031 or NZ_CP016211_1_5119726_5121930 or NZ_CP016211_1_5125631_5124084 or NZ_CP016211_1_5372550_5370310 or NZ_CP016211_1_9587247_9589067

145. Zn2+-exporting ATPase (rxn09388_c0), EC 3.6.3.5, 7.2.2.j
   H2O [cytosol] + ATP [cytosol] + Zn2+ [cytosol] -> H+ [cytosol] + ADP [cytosol] + Phosphate [cytosol] + Zn2+ [extracellular space]
   Genes: NZ_CP016211_1_1162620_1165031 or NZ_CP016211_1_5119726_5121930 or NZ_CP016211_1_5125631_5124084 or NZ_CP016211_1_5372550_5370310 or NZ_CP016211_1_9587247_9589067

146. zinc (Zn+2) transport out via proton antiport (periplasm) (rxn09389_c0)
   Zn2+ [cytosol] + 2 H+ [extracellular space] <-> 2 H+ [cytosol] + Zn2+ [extracellular space]
   Genes: NZ_CP016211_1_13506554_13509625 or NZ_CP016211_1_14661640_14658665 or NZ_CP016211_1_3374486_3371433 or NZ_CP016211_1_5134052_5130984 or NZ_CP016211_1_9053473_9050414 or NZ_CP016211_1_990166_993234

147. monosaccharide-transporting ATPase (rxn05160_c0), EC 3.6.3.17
   H2O [cytosol] + ATP [cytosol] + D-Ribose [extracellular space] -> H+ [cytosol] + ADP [cytosol] + Phosphate [cytosol] + D-Ribose [cytosol]
   Genes: NZ_CP016211_1_10623689_10622163 or NZ_CP016211_1_6099058_6097583

148. D-ribose transport out via ABC system (rxn05644_c0), EC 3.A.1.2.-
   H2O [cytosol] + ATP [cytosol] + D-Ribose [cytosol] -> H+ [cytosol] + ADP [cytosol] + Phosphate [cytosol] + D-Ribose [extracellular space]
   Genes: NZ_CP016211_1_10623689_10622163 or NZ_CP016211_1_6099058_6097583

149. Cobalt-ABC transport (rxn05166_c0)
   H2O [cytosol] + ATP [cytosol] + Co2+ [extracellular space] -> H+ [cytosol] + ADP [cytosol] + Phosphate [cytosol] + Co2+ [cytosol]
   Genes: NZ_CP016211_1_3291309_3293051 or NZ_CP016211_1_5119726_5121930 or NZ_CP016211_1_5125631_5124084 or NZ_CP016211_1_5372550_5370310

150. Cobalt (Co+2) ABC transporter (periplasm) (rxn08239_c0)
   H2O [cytosol] + ATP [cytosol] + Co2+ [cytosol] -> H+ [cytosol] + ADP [cytosol] + Phosphate [cytosol] + Co2+ [extracellular space]
   Genes: NZ_CP016211_1_3291309_3293051 or NZ_CP016211_1_5119726_5121930 or NZ_CP016211_1_5125631_5124084 or NZ_CP016211_1_5372550_5370310

151. cobalt (Co+2) transport out via proton antiport (periplasm) (rxn08240_c0)
   Co2+ [cytosol] + 2 H+ [extracellular space] <-> 2 H+ [cytosol] + Co2+ [extracellular space]
   Genes: NZ_CP016211_1_3374486_3371433 or NZ_CP016211_1_5134052_5130984 or NZ_CP016211_1_9053473_9050414

152. L-arabinose transport via ABC system (rxn05173_c0)
   H2O [cytosol] + ATP [cytosol] + L-Arabinose [extracellular space] -> H+ [cytosol] + ADP [cytosol] + Phosphate [cytosol] + L-Arabinose [cytosol]
   Genes: NZ_CP016211_1_10623686_10622130 or NZ_CP016211_1_5196099_5195023 or NZ_CP016211_1_6099058_6097583

153. L-arabinose transport via proton symport (rxn05500_c0)
   L-Arabinose [extracellular space] + H+ [extracellular space] <-> H+ [cytosol] + L-Arabinose [cytosol]
   Genes: NZ_CP016211_1_8903699_8905162

154. L-arabinose transport via proton antiport (periplasm) (rxn08141_c0)
   L-Arabinose [cytosol] + H+ [extracellular space] -> H+ [cytosol] + L-Arabinose [extracellular space]
   Genes: NZ_CP016211_1_8903699_8905162

155. nickel transport via ABC system (rxn05174_c0), EC 3.6.3.24, 7.2.2.i
   H2O [cytosol] + ATP [cytosol] + Ni2+ [extracellular space] -> H+ [cytosol] + ADP [cytosol] + Phosphate [cytosol] + Ni2+ [cytosol]
   Genes: NZ_CP016211_1_2235993_2233189 or NZ_CP016211_1_3291309_3293051 or NZ_CP016211_1_5125631_5124084 or NZ_CP016211_1_5372550_5370310 or NZ_CP016211_1_9777069_9778013

156. Nickle (Ni+2) ABC transporter (periplasm) (rxn08989_c0)
   H2O [cytosol] + ATP [cytosol] + Ni2+ [cytosol] -> H+ [cytosol] + ADP [cytosol] + Phosphate [cytosol] + Ni2+ [extracellular space]
   Genes: NZ_CP016211_1_2235993_2233189 or NZ_CP016211_1_3291309_3293051 or NZ_CP016211_1_5125631_5124084 or NZ_CP016211_1_5372550_5370310 or NZ_CP016211_1_9777069_9778013

157. nickle (Ni+2) transport out via proton antiport (periplasm) (rxn08990_c0)
   Ni2+ [cytosol] + 2 H+ [extracellular space] <-> 2 H+ [cytosol] + Ni2+ [extracellular space]
   Genes: NZ_CP016211_1_5134052_5130984 or NZ_CP016211_1_9053473_9050414

158. spermidine transport via ABC system (rxn05175_c0), EC 3.6.3.31
   H2O [cytosol] + ATP [cytosol] + Spermidine [extracellular space] -> H+ [cytosol] + ADP [cytosol] + Phosphate [cytosol] + Spermidine [cytosol]
   Genes: NZ_CP016211_1_12141069_12140023 or NZ_CP016211_1_9787850_9788860

159. spermidine transport in via proton antiport (rxn05652_c0)
   Spermidine [cytosol] + H+ [extracellular space] -> H+ [cytosol] + Spermidine [extracellular space]
   Genes: NZ_CP016211_1_11966379_11967461

160. Transport of spermidine, extracellular (rxn09660_c0)
   Spermidine [extracellular space] + H+ [extracellular space] -> H+ [cytosol] + Spermidine [cytosol]
   Genes: NZ_CP016211_1_11966379_11967461

161. ATP phosphohydrolase (polar-amino-acid-importing) (rxn05237_c0), EC 3.6.3.21
   H2O [cytosol] + ATP [cytosol] + L-Cysteine [extracellular space] -> H+ [cytosol] + ADP [cytosol] + Phosphate [cytosol] + L-Cysteine [cytosol]
   Genes: NZ_CP016211_1_12023754_12023098

162. L-cysteine export via ABC system (cytoplasm to periplasm) (rxn08280_c0)
   H2O [cytosol] + ATP [cytosol] + L-Cysteine [cytosol] -> H+ [cytosol] + ADP [cytosol] + Phosphate [cytosol] + L-Cysteine [extracellular space]
   Genes: NZ_CP016211_1_12023754_12023098

163. L-cysteine reversible transport via proton symport (rxn09690_c0)
   H+ [extracellular space] + L-Cysteine [extracellular space] <-> H+ [cytosol] + L-Cysteine [cytosol]
   Genes: NZ_CP016211_1_13506554_13509625 or NZ_CP016211_1_7632117_7633337

164. HISt2 (rxn05299_c0)
   H+ [extracellular space] + L-Histidine [extracellular space] <-> H+ [cytosol] + L-Histidine [cytosol]
   Genes: NZ_CP016211_1_14621575_14619974 or NZ_CP016211_1_8903699_8905162

165. L-histidine transport in via proton antiport (vacuolar) (rxn13314_c0)
   L-Histidine [cytosol] + H+ [extracellular space] -> H+ [cytosol] + L-Histidine [extracellular space]
   Genes: NZ_CP016211_1_14621575_14619974 or NZ_CP016211_1_8903699_8905162

166. Arginine symporter (rxn05303_c0)
   H+ [extracellular space] + L-Arginine [extracellular space] <-> H+ [cytosol] + L-Arginine [cytosol]
   Genes: NZ_CP016211_1_14621575_14619974 or NZ_CP016211_1_8903699_8905162

167. L-arginine transport out via proton antiport (cytoplasm to periplasm) (rxn08154_c0)
   L-Arginine [cytosol] + H+ [extracellular space] -> H+ [cytosol] + L-Arginine [extracellular space]
   Genes: NZ_CP016211_1_14621575_14619974 or NZ_CP016211_1_8903699_8905162

168. L-lysine transport out via proton antiport reversible (rxn05305_c0)
   L-Lysine [cytosol] + H+ [extracellular space] -> H+ [cytosol] + L-Lysine [extracellular space]
   Genes: NZ_CP016211_1_14621575_14619974 or NZ_CP016211_1_8903699_8905162

169. Lysine transporter (rxn08854_c0)
   H+ [extracellular space] + L-Lysine [extracellular space] <-> H+ [cytosol] + L-Lysine [cytosol]
   Genes: NZ_CP016211_1_14621575_14619974 or NZ_CP016211_1_8903699_8905162

170. calcium efflux  via ABC system (rxn05513_c0), EC 3.6.3.-, 3.6.3.8, 7.2.2.h
   H2O [cytosol] + ATP [cytosol] + Ca2+ [cytosol] -> H+ [cytosol] + ADP [cytosol] + Phosphate [cytosol] + Ca2+ [extracellular space]
   Genes: NZ_CP016211_1_2235930_2233195 or NZ_CP016211_1_48031_50601 or NZ_CP016211_1_5125871_5124018 or NZ_CP016211_1_5372550_5370310

171. calcium transport via ABC system (rxn10447_c0), EC 3.6.3.-
   H2O [cytosol] + ATP [cytosol] + Ca2+ [extracellular space] -> H+ [cytosol] + ADP [cytosol] + Phosphate [cytosol] + Ca2+ [cytosol]
   Genes: NZ_CP016211_1_2235930_2233195 or NZ_CP016211_1_48031_50601 or NZ_CP016211_1_5125871_5124018 or NZ_CP016211_1_5372550_5370310

172. Cadmium-translocating P-type ATPase (rxn05516_c0), EC 3.6.3.3, 3.6.3.46, 3.A.3.-.-
   H2O [cytosol] + ATP [cytosol] + Cd2+ [cytosol] -> H+ [cytosol] + ADP [cytosol] + Phosphate [cytosol] + Cd2+ [extracellular space]
   Genes: NZ_CP016211_1_1162620_1165031 or NZ_CP016211_1_2235930_2233180 or NZ_CP016211_1_5119726_5121930 or NZ_CP016211_1_5125631_5124084 or NZ_CP016211_1_5372535_5370307

173. cadmium (Cd+2) transport out via proton antiport (periplasm) (rxn08196_c0)
   H+ [extracellular space] + Cd2+ [cytosol] <-> H+ [cytosol] + Cd2+ [extracellular space]
   Genes: NZ_CP016211_1_3374486_3371433 or NZ_CP016211_1_5134052_5130984 or NZ_CP016211_1_9053473_9050414

174. cadmium transport in via ABC system (rxn10453_c0)
   H2O [cytosol] + ATP [cytosol] + Cd2+ [extracellular space] -> H+ [cytosol] + ADP [cytosol] + Phosphate [cytosol] + Cd2+ [cytosol]
   Genes: NZ_CP016211_1_1162620_1165031 or NZ_CP016211_1_2235930_2233180 or NZ_CP016211_1_5119726_5121930 or NZ_CP016211_1_5125631_5124084 or NZ_CP016211_1_5372535_5370307

175. chromate transport out via proton antiport (rxn05526_c0), EC 2.A.51.-.-
   H+ [extracellular space] + chromate [cytosol] -> H+ [cytosol] + chromate [extracellular space]
   Genes: NZ_CP016211_1_9136221_9137306

176. chromate transport in/out via proton symport (rxn13686_c0)
   H+ [extracellular space] + chromate [extracellular space] <-> H+ [cytosol] + chromate [cytosol]
   Genes: NZ_CP016211_1_9136221_9137306

177. Copper-transporting ATPase (rxn05528_c0), EC 3.6.3.-, 3.6.3.4, 3.A.3.-.-
   H2O [cytosol] + ATP [cytosol] + Cu2+ [cytosol] -> H+ [cytosol] + ADP [cytosol] + Phosphate [cytosol] + Cu2+ [extracellular space]
   Genes: NZ_CP016211_1_1162620_1165031 or NZ_CP016211_1_4736361_4734124 or NZ_CP016211_1_5119726_5121930 or NZ_CP016211_1_5125631_5124084 or NZ_CP016211_1_5372535_5370307 or NZ_CP016211_1_5672345_5675911

178. copper transport out via proton antiport (rxn08275_c0)
   H+ [extracellular space] + Cu2+ [cytosol] <-> H+ [cytosol] + Cu2+ [extracellular space]
   Genes: NZ_CP016211_1_13506554_13509625 or NZ_CP016211_1_14749873_14746574 or NZ_CP016211_1_1667657_1670803 or NZ_CP016211_1_9053473_9050414 or NZ_CP016211_1_990166_993234

179. Copper transport via ABC system (rxn10481_c0)
   H2O [cytosol] + ATP [cytosol] + Cu2+ [extracellular space] -> H+ [cytosol] + ADP [cytosol] + Phosphate [cytosol] + Cu2+ [cytosol]
   Genes: NZ_CP016211_1_1162620_1165031 or NZ_CP016211_1_4736361_4734124 or NZ_CP016211_1_5119726_5121930 or NZ_CP016211_1_5125631_5124084 or NZ_CP016211_1_5372535_5370307 or NZ_CP016211_1_5672345_5675911

180. formate transport in via proton symport (rxn05559_c0)
   H+ [extracellular space] + Formate [extracellular space] <-> H+ [cytosol] + Formate [cytosol]
   Genes: NZ_CP016211_1_10137643_10136294

181. formate transport out via proton antiport (rxn10860_c0)
   Formate [cytosol] + H+ [extracellular space] -> H+ [cytosol] + Formate [extracellular space]
   Genes: NZ_CP016211_1_10137643_10136294

182. oxalate formate antiporter (rxn27362_c0)
   Formate [cytosol] + H+ [extracellular space] + Oxalate [extracellular space] <-> H+ [cytosol] + Oxalate [cytosol] + Formate [extracellular space]
   Genes: NZ_CP016211_1_10137643_10136294

183. Arginine permease (rxn05628_c0)
   H+ [extracellular space] + Ornithine [extracellular space] <-> H+ [cytosol] + Ornithine [cytosol]
   Genes: NZ_CP016211_1_14621575_14619974

184. ornithine mitochondrial transport via proton antiport (rxn09731_c0)
   Ornithine [cytosol] + H+ [extracellular space] -> H+ [cytosol] + Ornithine [extracellular space]
   Genes: NZ_CP016211_1_14621575_14619974

185. Transport of succinate, extracellular (rxn05654_c0), EC 2.A.56.-.-
   2 H+ [extracellular space] + Succinate [extracellular space] <-> 2 H+ [cytosol] + Succinate [cytosol]
   Genes: NZ_CP016211_1_14621575_14619974 or NZ_CP016211_1_8205042_8203801

186. succinate transport out via proton antiport (periplasm) (rxn09270_c0)
   Succinate [cytosol] + H+ [extracellular space] -> H+ [cytosol] + Succinate [extracellular space]
   Genes: NZ_CP016211_1_14621575_14619974 or NZ_CP016211_1_8205042_8203801

187. Succinate transport via ABC system (rxn10138_c0)
   H2O [cytosol] + ATP [cytosol] + Succinate [extracellular space] -> H+ [cytosol] + ADP [cytosol] + Phosphate [cytosol] + Succinate [cytosol]
   Genes: NZ_CP016211_1_10597470_10595557 or NZ_CP016211_1_7375705_7374044